MapMan bin: Cytoskeleton organisation > actin and tubulin folding > post-CCT Tubulin folding pathway > TFC tubulin folding cofactors
Species: Utricularia gibba
Database: MapMan bin assignment (PLAZA 5.0)
Identifier: 20.3.3.1
Parent bin: Cytoskeleton organisation > actin and tubulin folding > post-CCT Tubulin folding pathway
Child terms with annotated genes: Cytoskeleton organisation > actin and tubulin folding > post-CCT Tubulin folding pathway > TFC tubulin folding cofactors > cofactor (TFC-A) (1); Cytoskeleton organisation > actin and tubulin folding > post-CCT Tubulin folding pathway > TFC tubulin folding cofactors > cofactor (TFC-B) (1); Cytoskeleton organisation > actin and tubulin folding > post-CCT Tubulin folding pathway > TFC tubulin folding cofactors > cofactor (TFC-C) (1); Cytoskeleton organisation > actin and tubulin folding > post-CCT Tubulin folding pathway > TFC tubulin folding cofactors > cofactor (TFC-D) (1); Cytoskeleton organisation > actin and tubulin folding > post-CCT Tubulin folding pathway > TFC tubulin folding cofactors > cofactor (TFC-E) (1)

Cytoskeleton organisation > actin and tubulin folding > post-CCT Tubulin folding pathway > TFC tubulin folding cofactors > cofactor (TFC-A) (1):
- unitig_22.g5795

Cytoskeleton organisation > actin and tubulin folding > post-CCT Tubulin folding pathway > TFC tubulin folding cofactors > cofactor (TFC-B) (1):
unitig_0.g99

Cytoskeleton organisation > actin and tubulin folding > post-CCT Tubulin folding pathway > TFC tubulin folding cofactors > cofactor (TFC-C) (1):
unitig_32.g10701

Cytoskeleton organisation > actin and tubulin folding > post-CCT Tubulin folding pathway > TFC tubulin folding cofactors > cofactor (TFC-D) (1):
unitig_32.g11469

Cytoskeleton organisation > actin and tubulin folding > post-CCT Tubulin folding pathway > TFC tubulin folding cofactors > cofactor (TFC-E) (1):
- unitig_578.g16118
